DUMP biosynthesis in Parashewanella curva

Class: Pyrimidine metabolism. Proteins placed by automatic annotation (unreviewed entries).

Sub-pathway: dUMP from dCTP (dUTP route)
Step 1 of 2: dCTP deaminase (EC 3.5.4.13). Genes: dcd (D5018_03215, A0A3L8Q0Y9)
  dCTP + H2O + H(+) = dUTP + NH4(+) [RHEA:22680]
Step 2 of 2: dUTP diphosphatase (EC 3.6.1.23). Genes: dut (D5018_14685, A0A3L8PY40)
  dUTP + H2O = dUMP + diphosphate + H(+) [RHEA:10248]
